One subsystem of Gut microbiome atlas model msp_0782, a genome-scale metabolic model of Candidatus Gastranaerophilales bacterium MH 37 & HUM 20 / Melainabacteria sp. 35 41 (metagenomic species pangenome msp_0782): 6 reactions.
The model file names no subsystems; reactions are grouped by the subsystem or pathway that their identifiers have in BiGG, VMH, KEGG or MetaCyc, so a group may be only a fragment of its pathway.

1. butyraldehyde:NAD+ oxidoreductase (CoA-acetylating), EC 1.2.1.10, 1.2.1.57
   NAD + CoA + Butanal → NADH + H+ + Butyryl-CoA  (cytosol)

2. 4-Hydroxybutanoate:NAD+ oxidoreductase, EC 1.1.1.61
   NADH + H+ + 4-Oxobutanoate → NAD + 4-Hydroxybutanoate  (cytosol)

3. (S,S)-Butane-2,3-diol:NAD+ oxidoreductase, EC 1.1.1.76
   NADH + H+ + ACTN → NAD + (S,S)-2,3-Butanediol  (cytosol)

4. 3-Butyn-1-al:NAD+ oxidoreductase, EC 1.2.1.3
   H2O + NAD + 3-Butyn-1-al → NADH + 2 H+ + 3-Butynoate  (cytosol)

5. 4-hydroxybutyryl-CoA dehydratase, EC 4.2.1.120
   4-Hydroxybutyryl-CoA ⇌ H2O + 3-Butenoyl-CoA  (cytosol)

6. Vinylacetyl-CoA delta3-delta2-isomerase, EC 5.3.3.3
   3-Butenoyl-CoA ⇌ Crotonyl-CoA  (cytosol)

Subsystem: Butanoate metabolism